Pathway: Glycolysis / Gluconeogenesis - Mycolicibacterium parafortuitum
KEGG pathway mpat00010
Organism: Mycolicibacterium parafortuitum (Prokaryotes > Bacteria > Actinomycetota > Mycolicibacterium)
Derived from the reference map by orthology, which does not show that the pathway is active here.
Only part of this genome's gene assignments is listed here.
Class: Metabolism > Carbohydrate metabolism

Gluconeogenesis, oxaloacetate => fructose-6P (module M00003, complete in this genome):
1. Oxaloacetate => Phosphoenolpyruvate. GTP + Oxaloacetate <=> GDP + Phosphoenolpyruvate + CO2 (R00431, EC 4.1.1.32). Catalysed by phosphoenolpyruvate carboxykinase (GTP): pckG (MPNTM1_00977). Alternatively: ITP + Oxaloacetate <=> IDP + Phosphoenolpyruvate + CO2 (R00726, EC 4.1.1.32). Catalysed by phosphoenolpyruvate carboxykinase (GTP): pckG.
2. Phosphoenolpyruvate <=> 2-Phospho-D-glycerate. 2-Phospho-D-glycerate <=> Phosphoenolpyruvate + H2O (R00658, EC 4.2.1.11). Catalysed by enolase 1/2/3: eno (MPNTM1_02492).
3. 2-Phospho-D-glycerate <=> 3-Phospho-D-glycerate (R01518, EC 5.4.2.11). Catalysed by 2,3-bisphosphoglycerate-dependent phosphoglycerate mutase: gpmA (MPNTM1_00569).
4. 3-Phospho-D-glycerate <=> 3-Phospho-D-glyceroyl phosphate. ATP + 3-Phospho-D-glycerate <=> ADP + 3-Phospho-D-glyceroyl phosphate (R01512, EC 2.7.2.3). Catalysed by phosphoglycerate kinase: pgk (MPNTM1_04321).
5. 3-Phospho-D-glyceroyl phosphate <=> D-Glyceraldehyde 3-phosphate. Reaction R01061 or R01063.
6. D-Glyceraldehyde 3-phosphate <=> Glycerone phosphate (R01015, EC 5.3.1.1). Catalysed by triosephosphate isomerase (TIM): tpiA (MPNTM1_04320).
7. Glycerone phosphate + D-Glyceraldehyde 3-phosphate <=> D-Fructose 1,6-bisphosphate. D-Fructose 1,6-bisphosphate <=> Glycerone phosphate + D-Glyceraldehyde 3-phosphate (R01068, EC 4.1.2.13). Catalysed by fructose-bisphosphate aldolase, class II: fbaA (MPNTM1_00729).
8. D-Fructose 1,6-bisphosphate => D-Fructose 6-phosphate. D-Fructose 1,6-bisphosphate + H2O <=> D-Fructose 6-phosphate + Orthophosphate (R00762, EC 3.1.3.11). Catalysed by fructose-1,6-bisphosphatase II: glpX (MPNTM1_02614).

Glycolysis (Embden-Meyerhof pathway), glucose => pyruvate (module M00001, complete in this genome):
1. alpha-D-Glucose => alpha-D-Glucose 6-phosphate. Reaction R01786 or R02189 or R09085.
2. alpha-D-Glucose 6-phosphate <=> D-Fructose 6-phosphate (R13199, EC 5.3.1.9). Catalysed by glucose-6-phosphate isomerase: pgi (MPNTM1_02380).
3. D-Fructose 6-phosphate => D-Fructose 1,6-bisphosphate. ATP + D-Fructose 6-phosphate <=> ADP + D-Fructose 1,6-bisphosphate (R00756, EC 2.7.1.11). Catalysed by ATP-dependent phosphofructokinase / diphosphate-dependent phosphofructokinase: pfkA (MPNTM1_04942).
4. D-Fructose 1,6-bisphosphate <=> Glycerone phosphate + D-Glyceraldehyde 3-phosphate. Reaction R01068 (fbaA), as in step 7 of module M00003.
5. Glycerone phosphate <=> D-Glyceraldehyde 3-phosphate. Reaction R01015 (tpiA), as in step 6 of module M00003.
6. D-Glyceraldehyde 3-phosphate <=> 3-Phospho-D-glyceroyl phosphate. Reaction R01061 or R01063.
7. 3-Phospho-D-glyceroyl phosphate <=> 3-Phospho-D-glycerate. Reaction R01512 (pgk), as in step 4 of module M00003.
8. 3-Phospho-D-glycerate <=> 2-Phospho-D-glycerate. Reaction R01518 (gpmA), as in step 3 of module M00003.
9. 2-Phospho-D-glycerate <=> Phosphoenolpyruvate. Reaction R00658 (eno), as in step 2 of module M00003.
10. Phosphoenolpyruvate => Pyruvate. ATP + Pyruvate <=> ADP + Phosphoenolpyruvate (R00200, EC 2.7.1.40). Catalysed by pyruvate kinase: pyk (MPNTM1_04210).

Pyruvate oxidation, pyruvate => acetyl-CoA (module M00307, complete in this genome):
1. Pyruvate + Thiamin diphosphate => 2-(alpha-Hydroxyethyl)thiamine diphosphate. Pyruvate + Thiamin diphosphate <=> 2-(alpha-Hydroxyethyl)thiamine diphosphate + CO2 (R00014, EC 1.2.4.1). Catalysed by pyruvate dehydrogenase E1 component: aceE (MPNTM1_03384).
2. 2-(alpha-Hydroxyethyl)thiamine diphosphate + Enzyme N6-(lipoyl)lysine <=> [Dihydrolipoyllysine-residue acetyltransferase] S-acetyldihydrolipoyllysine + Thiamin diphosphate (R03270, EC 1.2.4.1). Catalysed by pyruvate dehydrogenase E1 component: aceE.
3. [Dihydrolipoyllysine-residue acetyltransferase] S-acetyldihydrolipoyllysine <=> Acetyl-CoA + Enzyme N6-(dihydrolipoyl)lysine. Acetyl-CoA + Enzyme N6-(dihydrolipoyl)lysine <=> CoA + [Dihydrolipoyllysine-residue acetyltransferase] S-acetyldihydrolipoyllysine (R02569, EC 2.3.1.12). Catalysed by pyruvate dehydrogenase E2 component (dihydrolipoyllysine-residue acetyltransferase): sucB (MPNTM1_03427).
* Alternative to steps 1-3: Pyruvate => Acetyl-CoA. Pyruvate + CoA + NAD+ <=> Acetyl-CoA + CO2 + NADH + H+ (R00209, EC 1.2.1.104). Catalysed by pyruvate dehydrogenase E1 component: aceE; dihydrolipoyl dehydrogenase: lpdA (MPNTM1_00599); pyruvate dehydrogenase E2 component (dihydrolipoyllysine-residue acetyltransferase): sucB. Alternatively: 2 Reduced ferredoxin + Acetyl-CoA + CO2 + 2 H+ <=> 2 Oxidized ferredoxin + Pyruvate + CoA (R01196, EC 1.2.7.11). Catalysed by 2-oxoglutarate/2-oxoacid ferredoxin oxidoreductase subunit beta: orB (MPNTM1_03189).
4. Enzyme N6-(dihydrolipoyl)lysine <=> Enzyme N6-(lipoyl)lysine. Enzyme N6-(dihydrolipoyl)lysine + NAD+ <=> Enzyme N6-(lipoyl)lysine + NADH + H+ (R07618, EC 1.8.1.4). Catalysed by dihydrolipoyl dehydrogenase: lpdA.

Further reactions:
* alpha-D-Glucose 6-phosphate <=> beta-D-Glucose 6-phosphate (R02739, EC 5.3.1.9). Catalysed by glucose-6-phosphate isomerase: pgi.
* alpha-D-Glucose 6-phosphate <=> beta-D-Fructose 6-phosphate (R02740, EC 5.3.1.9). Catalysed by glucose-6-phosphate isomerase: pgi.
* D-Fructose 6-phosphate <=> D-Fructose 1,6-bisphosphate. Diphosphate + D-Fructose 6-phosphate <=> Orthophosphate + D-Fructose 1,6-bisphosphate (R00764, EC 2.7.1.90). Catalysed by ATP-dependent phosphofructokinase / diphosphate-dependent phosphofructokinase: pfkA.
* Acetaldehyde <=> Acetate. Acetaldehyde + NAD+ + H2O <=> Acetate + NADH + H+ (R00710, EC 1.2.1.3). Catalysed by aldehyde dehydrogenase (NAD+): MPNTM1_05113, MPNTM1_05349.
* (S)-Lactate <=> Pyruvate. (S)-Lactate + NAD+ <=> Pyruvate + NADH + H+ (R00703, EC 1.1.1.27). Catalysed by L-lactate dehydrogenase: ldh (MPNTM1_00810).
* Ethanol <=> Acetaldehyde. Ethanol + NADP+ <=> Acetaldehyde + NADPH + H+ (R00746, EC 1.1.1.2). Catalysed by alcohol dehydrogenase (NADP+): adhC2 (MPNTM1_04976).
* D-Glucose 1-phosphate <=> alpha-D-Glucose 6-phosphate (R00959, EC 5.4.2.2). Catalysed by phosphoglucomutase: pgm (MPNTM1_05129).

Modules complete in this genome:
* Glycolysis, core module involving three-carbon compounds (M00002)
* Gluconeogenesis, oxaloacetate => fructose-6P (M00003)
* Glycolysis (Embden-Meyerhof pathway), glucose => pyruvate (M00001)
* Pyruvate oxidation, pyruvate => acetyl-CoA (M00307)
